# MAPK signaling pathway - fly - Microcaecilia unicolor
KEGG pathway muo04013
Organism: Microcaecilia unicolor (Eukaryotes > Animals > Amphibians > Gymnophiona)
The steps and any description are KEGG's general ones. This genome's genes are matched to them by orthology.
Class: Environmental Information Processing > Signal transduction

The mitogen-activated protein kinase (MAPK) signaling cascades that are highly conserved from yeast to mammals use protein phosphorylation to convey signals intracellularly, and play a crucial role in mitosis, apoptosis, motility and metabolism. In fruit fly, three major classes of MAPK pathways have been distinguished with little or no redundancy, including extracellular signal-regulated kinase (ERK) / Rolled, c-Jun N-terminal kinase (JNK) / Bsk, and p38 kinase. Signals from growth factors or mitogens are dominantly transduced by the ERK pathway, whereas the JNK and p38 pathways are activated mostly by environmental stresses. The MAPK signaling cascades are typically linked to regulation of gene expression, because transcription factors are often the targets of regulatory phosphorylation events.

Interactions and regulation (reference wiring, genes placed by orthology)
- EGFR/115479211 [EGFR] activates SHC1.
- SHC1 activates SOS1/SOS2.
- SOS1/SOS2 activates KRAS/115466597 [KRAS].
- KRAS/115466597 [KRAS] activates BRAF.
- BRAF binds YWHAQ/YWHAB/YWHAZ.
- BRAF phosphorylates MAP2K1.
- MAP2K1 phosphorylates MAPK3/MAPK1.
- MAPK3/MAPK1 inhibits CIC, TLE4 and ETV6/115481785 [ETV6_7] by phosphorylation.
- MAPK3/MAPK1 phosphorylates ETS1.
- ETS1 induces expression of PROX1.
- ETV6/115481785 [ETV6_7] represses expression of PROX1.
- RASA1 inhibits KRAS/115466597 [KRAS].
- PTPN11/115456687 [PTPN11]/115479556 [PTPN11] activates GRB2.
- GRB2 activates SOS1/SOS2.
- SPRY2 inhibits GRB2.
- SPRY2 activates RASA3.
- RASA3 inhibits KRAS/115466597 [KRAS].
- PPP2CB/PPP2CA dephosphorylates 115480048 [KSR2] and BRAF.
- 115480048 [KSR2] binds YWHAQ/YWHAB/YWHAZ.
- CNKSR2/115474248 [CNKSR2] activates BRAF.
- CNKSR2/115474248 [CNKSR2] binds SAMD10/SAMD12.
- IPO7 activates MAPK3/MAPK1.
- XPO1 inhibits ETV6/115481785 [ETV6_7].
- SIAH1 binds TBL1X/TBL1XR1.
- SIAH1 activates UBE2D3/UBE2D4/UBE2D1.
- FRK phosphorylates DOK2.
- SRC phosphorylates DOK2.
- TEC phosphorylates DOK2.
- RREB1 inhibits JUN.
- JUN induces expression of BMP4, PFN1 group (PFN1, PFN4, PFN3, PFN2) and DUSP10/115479873 [DUSP10].
- DUSP10/115479873 [DUSP10] inhibits MAPK10/MAPK8/MAPK9 by dephosphorylation.
- MAPK10/MAPK8/MAPK9 phosphorylates JUN.
- MAPK10/MAPK8/MAPK9 inhibits ETV6/115481785 [ETV6_7] by phosphorylation.
- ETV6/115481785 [ETV6_7] represses expression of BMP4, PFN1 group and DUSP10/115479873 [DUSP10].
- RAC1 activates TNIK and MAP3K9.
- TNIK phosphorylates MAP3K9 and MAP3K7.
- TNIK binds TRAF6.
- TRAF6 binds MAP3K7.
- MAP3K7 phosphorylates MAP2K7 and MAP2K4.
- MAP2K4 phosphorylates MAPK10/MAPK8/MAPK9.
- MAP2K7 phosphorylates MAPK10/MAPK8/MAPK9.
- MAP3K9 phosphorylates MAP2K7.
- PPM1B inhibits MAP3K9 and MAP3K7 by dephosphorylation.
- STRN/STRN3/STRN4 binds MAPK10/MAPK8/MAPK9, MAP2K7 and JUN.
- CYLD group (CYLD, 115457992 [CYLD], 115476720 [CYLD], 115480891 [CYLD]) activates TRAF6.
- TAB2 binds TRAF6 and MAP3K7.
- MAP3K4 phosphorylates MAP2K3.
- MAP2K3 phosphorylates MAPK12 group (MAPK12, MAPK13, MAPK14, 115479166 [P38]).
- MAPK12 group phosphorylates ATF2 and MEF2A.
- MAPK12 group indirectly induces expression of TBX2.
- ATF2 induces expression of 115458066 [DUOX]/115458080 [DUOX].
- MEF2A induces expression of SOD2.
- MAP3K5/MAP3K6 phosphorylates MAP2K3.
- MAP3K7 phosphorylates MAP2K3.
- MAP3K9 phosphorylates MAP2K3.
- BMP4 activates BMPR1B.
- BMPR1B acts indirectly on MAPK12 group.

Genes
- ETS1 (115481981): C-ets-1 [K02678]
- SOS1 (115465440): son of sevenless [K03099]
- SOS2 (115477273): son of sevenless [K03099]
- TRAF6 (115468800): TNF receptor-associated factor 6 [K03175; EC 2.3.2.27]
- ETV6 (115477849): ETS translocation variant 6/7 [K03211]
- 115481785: ETS translocation variant 6/7 [K03211]
- RASA1 (115463127): Ras GTPase-activating protein 1 [K04352]
- EGFR (115470537): epidermal growth factor receptor isoform X1 [K04361; EC 2.7.10.1]
- 115479211: epidermal growth factor receptor-like [K04361; EC 2.7.10.1]
- GRB2 (115473373): growth factor receptor-bound protein 2 [K04364]
- BRAF (115478758): serine/threonine-protein kinase B-raf [K04365; EC 2.7.11.1]
- MAP2K1 (115459940): LOW QUALITY PROTEIN: dual specificity mitogen-activated protein kinase kinase 1 [K04368; EC 2.7.12.2]
- MAPK3 (115474556): mitogen-activated protein kinase 3 [K04371; EC 2.7.11.24]
- MAPK1 (115479404): mitogen-activated protein kinase 1 [K04371; EC 2.7.11.24]
- PPP2CB (115463748): serine/threonine-protein phosphatase 2A catalytic subunit beta isoform [K04382; EC 3.1.3.16]
- PPP2CA (115475800): serine/threonine-protein phosphatase 2A catalytic subunit alpha isoform isoform X1 [K04382; EC 3.1.3.16]
- RAC1 (115475735): Ras-related C3 botulinum toxin substrate 1 [K04392]
- TAB2 (115466654): TAK1-binding protein 2 [K04404]
- MAP3K9 (115478106): mitogen-activated protein kinase kinase kinase 9 [K04417; EC 2.7.11.25]
- MAP3K5 (115466925): mitogen-activated protein kinase kinase kinase 5 isoform X1 [K04426; EC 2.7.11.25]
- MAP3K6 (115479652): LOW QUALITY PROTEIN: mitogen-activated protein kinase kinase kinase 6 [K04426; EC 2.7.11.25]
- MAP3K7 (115467272): mitogen-activated protein kinase kinase kinase 7 isoform X1 [K04427; EC 2.7.11.25]
- MAP3K4 (115466686): LOW QUALITY PROTEIN: mitogen-activated protein kinase kinase kinase 4 [K04428; EC 2.7.11.25]
- MAP2K4 (115473210): dual specificity mitogen-activated protein kinase kinase 4 isoform X1 [K04430; EC 2.7.12.2]
- MAP2K7 (115466111): dual specificity mitogen-activated protein kinase kinase 7 isoform X1 [K04431; EC 2.7.12.2]
- MAP2K3 (115475373): dual specificity mitogen-activated protein kinase kinase 3 isoform X1 [K04432; EC 2.7.12.2]
- MAPK10 (115461062): mitogen-activated protein kinase 10 isoform X1 [K04440; EC 2.7.11.24]
- MAPK8 (115470198): mitogen-activated protein kinase 8 isoform X1 [K04440; EC 2.7.11.24]
- MAPK9 (115476478): LOW QUALITY PROTEIN: mitogen-activated protein kinase 9 [K04440; EC 2.7.11.24]
- MAPK12 (115478480): mitogen-activated protein kinase 12 [K04441; EC 2.7.11.24]
- 115479166: mitogen-activated protein kinase 11-like [K04441; EC 2.7.11.24]
- MAPK13 (115481476): mitogen-activated protein kinase 13 isoform X1 [K04441; EC 2.7.11.24]
- MAPK14 (115482156): mitogen-activated protein kinase 14 isoform X1 [K04441; EC 2.7.11.24]
- JUN (115472249): transcription factor AP-1 [K04448]
- ATF2 (115473832): cyclic AMP-dependent transcription factor ATF-2 [K04450]
- PPM1B (115465369): protein phosphatase 1B isoform X1 [K04461; EC 3.1.3.16]
- TLE4 (115463313): transducin-like enhancer protein 4 isoform X1 [K04497]
- SIAH1 (115470813): E3 ubiquitin-protein ligase SIAH1 isoform X1 [K04506; EC 2.3.2.27]
- TBL1X (115469207): transducin (beta)-like 1 [K04508]
- TBL1XR1 (115479109): transducin (beta)-like 1 [K04508]
- SOD2 (115466850): LOW QUALITY PROTEIN: superoxide dismutase [Mn], mitochondrial [K04564; EC 1.15.1.1]
- BMP4 (115477941): bone morphogenetic protein 4 [K04662]
- SRC (115477002): proto-oncogene tyrosine-protein kinase Src [K05704; EC 2.7.10.2]
- PFN1 (115457876): profilin [K05759]
- PFN4 (115467102): profilin [K05759]
- PFN3 (115476545): profilin [K05759]
- PFN2 (115479188): profilin [K05759]
- SHC1 (115458394): SHC-transforming protein 1 [K06279]
- UBE2D3 (115461152): ubiquitin-conjugating enzyme E2 D3 [K06689; EC 2.3.2.23]
- UBE2D4 (115469278): ubiquitin-conjugating enzyme E2 D4 isoform X1 [K06689; EC 2.3.2.23]
- UBE2D1 (115470151): ubiquitin-conjugating enzyme E2 D1 [K06689; EC 2.3.2.23]
- 115456687: tyrosine-protein phosphatase non-receptor type 11-like isoform X1 [K07293; EC 3.1.3.48]
- PTPN11 (115479554): LOW QUALITY PROTEIN: tyrosine-protein phosphatase non-receptor type 11 [K07293; EC 3.1.3.48]
- 115479556: LOW QUALITY PROTEIN: tyrosine-protein phosphatase non-receptor type 11-like [K07293; EC 3.1.3.48]
- TEC (115461508): tyrosine-protein kinase Tec isoform X1 [K07364; EC 2.7.10.2]
- 115466597: GTPase HRas-like [K07827]
- KRAS (115477562): GTPase KRas isoform X1 [K07827]
- 115457992: LOW QUALITY PROTEIN: ubiquitin carboxyl-terminal hydrolase CYLD-like [K08601; EC 3.4.19.12]
- CYLD (115470797): ubiquitin carboxyl-terminal hydrolase CYLD isoform X1 [K08601; EC 3.4.19.12]
- 115476720: ubiquitin carboxyl-terminal hydrolase CYLD-like [K08601; EC 3.4.19.12]
- 115480891: ubiquitin carboxyl-terminal hydrolase CYLD-like [K08601; EC 3.4.19.12]
- TNIK (115479344): TRAF2 and NCK-interacting protein kinase isoform X1 [K08840; EC 2.7.11.1]
- FRK (115467348): LOW QUALITY PROTEIN: tyrosine-protein kinase FRK [K08892; EC 2.7.10.2]
- MEF2A (115459904): MADS-box transcription enhancer factor 2A [K09260]
- TBX2 (115456549): T-box protein 2 [K10176]
- RASA3 (115469145): Ras GTPase-activating protein 3 [K12380]
- 115458066: dual oxidase 1-like [K13411; EC 1.6.3.1, 1.11.1.-]
- 115458080: dual oxidase 1-like isoform X1 [K13411; EC 1.6.3.1, 1.11.1.-]
- BMPR1B (115461116): bone morphogenetic protein receptor type-1B isoform X1 [K13578; EC 2.7.11.30]
- XPO1 (115465595): exportin-1 [K14290]
- YWHAQ (115467156): LOW QUALITY PROTEIN: 14-3-3 protein theta [K16197]
- YWHAB (115475732): 14-3-3 protein beta/alpha [K16197]
- YWHAZ (115479454): 14-3-3 protein zeta/delta [K16197]
- SPRY2 (115468709): protein sprouty homolog 2 [K17383]
- CNKSR2 (115469521): connector enhancer of kinase suppressor of Ras 2 [K17536]
- 115474248: connector enhancer of kinase suppressor of Ras 2 [K17536]
- STRN (115465723): striatin 1/3/4 [K17608]
- STRN3 (115478059): striatin 1/3/4 [K17608]
- STRN4 (115479538): striatin 1/3/4 [K17608]
- 115480048: kinase suppressor of Ras 2-like [K18529; EC 2.7.11.1]
- RREB1 (115473744): ras-responsive element-binding protein 1 [K20210]
- PROX1 (115465518): prospero homeobox 1 [K20211]
- DUSP10 (115465494): dual specificity protein phosphatase 10 [K20216; EC 3.1.3.16, 3.1.3.48]
- 115479873: dual specificity protein phosphatase 10-like [K20216; EC 3.1.3.16, 3.1.3.48]
- IPO7 (115468888): importin-7 [K20223]
- CIC (115476089): capicua transcriptional repressor [K20225]
- DOK2 (115469389): docking protein 2 [K20234]
- SAMD10 (115476874): sterile alpha motif domain-containing protein 10/12 [K28209]
- SAMD12 (115479978): sterile alpha motif domain-containing protein 10/12 [K28209]
